Iron-sulfur cluster biosynthesis in Bordetella genomosp. 12

Class: Cofactor biosynthesis. Proteins placed by automatic annotation (unreviewed entries).

Member: cysteine desulfurase (EC 2.8.1.7). Genes: iscS (CAL22_12300, A0A261VA60)
  (sulfur carrier)-H + L-cysteine = (sulfur carrier)-SH + L-alanine [RHEA:43892]
